Organism: Brucella rhizosphaerae. Proteins placed by automatic annotation (unreviewed entries).

Member: lipid IVA 3-deoxy-D-manno-octulosonic acid transferase (EC 2.4.99.12). Genes: CEV32_3253 (A0A256FUB9)
  lipid IVA (E. coli) + CMP-3-deoxy-beta-D-manno-octulosonate = alpha-Kdo-(2->6)-lipid IVA (E. coli) + CMP + H(+) [RHEA:28066]

Pathway: LPS core biosynthesis (bacterial outer membrane biogenesis) in Brucella rhizosphaerae.
